# Photosynthesis > photophosphorylation > cytochrome b6/f complex

Organism: Brassica oleracea
Source: MapMan bin assignment (PLAZA 5.0)

Photosynthesis > photophosphorylation > cytochrome b6/f complex > apocytochrome f component PetA (4):
BolSC35t60748H, BolSC47t61095H, BolSC46t61033H, BolSC49t61181H

Photosynthesis > photophosphorylation > cytochrome b6/f complex > apocytochrome b component PetB (3):
- BolSC29t60605H
- BolSC47t61079H
- BolSC35t60665H

Photosynthesis > photophosphorylation > cytochrome b6/f complex > Rieske iron-sulfur component PetC (2):
- BolC3t15998H
- BolC9t53193H

Photosynthesis > photophosphorylation > cytochrome b6/f complex > component PetD/IV (4):
BolSC29t60606H, BolSC35t60666H, BolSC35t60733H, BolSC47t61078H

Photosynthesis > photophosphorylation > cytochrome b6/f complex > component PetG/V (9):
- BolSC29t60473H
- BolC4t27990H
- BolC4t25869H
- BolSC49t61176H
- BolSC46t61006H
- BolSC47t61090H
- BolSC35t60743H
- BolSC35t60654H
- BolSC46t61028H

Photosynthesis > photophosphorylation > cytochrome b6/f complex > component PetL/VI (1):
BolC8t52431H

Photosynthesis > photophosphorylation > cytochrome b6/f complex > component PetM/VII (1):
- BolC8t51384H

Photosynthesis > photophosphorylation > cytochrome b6/f complex > assembly (26):
- BolC9t58969H
- BolC1t00210H
- BolSC29t60543H
- BolC3t14247H
- BolC3t14134H
- BolC2t09342H
- BolC6t36937H
- BolSC35t60695H
- BolC1t00726H
- BolC1t02127H
- BolC5t33573H
- BolC7t44094H
- BolC7t46323H
- BolC9t56928H
- BolC2t11397H
- BolSC49t61140H
- BolSC35t60701H
- BolC1t00269H
- BolC2t07817H
- BolSC37t60790H
- BolC1t03615H
- BolSC45t60912H
- BolSC29t60503H
- BolSC47t61067H
- BolSC46t60961H
- BolC8t47226H

Identifier: 1.1.2
Parent bin: Photosynthesis > photophosphorylation
Child terms with annotated genes: Photosynthesis > photophosphorylation > cytochrome b6/f complex > apocytochrome f component PetA (4); Photosynthesis > photophosphorylation > cytochrome b6/f complex > apocytochrome b component PetB (3); Photosynthesis > photophosphorylation > cytochrome b6/f complex > Rieske iron-sulfur component PetC (2); Photosynthesis > photophosphorylation > cytochrome b6/f complex > component PetD/IV (4); Photosynthesis > photophosphorylation > cytochrome b6/f complex > component PetG/V (9); Photosynthesis > photophosphorylation > cytochrome b6/f complex > component PetL/VI (1); Photosynthesis > photophosphorylation > cytochrome b6/f complex > component PetM/VII (1); Photosynthesis > photophosphorylation > cytochrome b6/f complex > assembly (26)
